Organism: Geoalkalibacter subterraneus. Proteins placed by automatic annotation (unreviewed entries).

Member: phosphatidylglycerol--prolipoprotein diacylglyceryl transferase (EC 2.5.1.145). Genes: lgt (GSUB_10750, A0A0B5FHT9)
  L-cysteinyl-[prolipoprotein] + a 1,2-diacyl-sn-glycero-3-phospho-(1'-sn-glycerol) = an S-1,2-diacyl-sn-glyceryl-L-cysteinyl-[prolipoprotein] + sn-glycerol 1-phosphate + H(+) [RHEA:56712]

Pathway: lipoprotein biosynthesis (diacylglyceryl transfer) (protein modification) in Geoalkalibacter subterraneus.
